phosphatidylglycerol biosynthesis I (plastidic)

Organism: Zea mays CML322
Source: MaizeGDB_E2P2_CML322 E2P2 pathway table (computationally predicted pathway/genome database)

Reactions in order:
[CDP-diacylglycerol biosynthesis II]
1. glycerone phosphate + NAD(P)H + H+ => sn-glycerol 3-phosphate + NAD(P)+ (EC 1.1.1.94; GLYC3PDEHYDROGBIOSYN-RXN)
   no enzyme is linked to this step in the database
2. an acyl-[acyl-carrier protein] + sn-glycerol 3-phosphate => a 2-lysophosphatidate + a soluble [acyl-carrier protein] (EC 2.3.1.15; RXN-10462)
   enzyme: glycerol-3-phosphate 1-O-acyltransferase, encoded by Zm00025ab005740, Zm00025ab025820, Zm00025ab050130, Zm00025ab057880, Zm00025ab065080, Zm00025ab119240, Zm00025ab131180, Zm00025ab141750, Zm00025ab152910, Zm00025ab164960, Zm00025ab179280, Zm00025ab233590, Zm00025ab300840, Zm00025ab335510, Zm00025ab360800, Zm00025ab364850, Zm00025ab372760, Zm00025ab411570
3. a 2-lysophosphatidate + an acyl-[acyl-carrier protein] => a phosphatidate + a soluble [acyl-carrier protein] (EC 2.3.1.51; 1-ACYLGLYCEROL-3-P-ACYLTRANSFER-RXN)
   enzyme: 1-acylglycerol-3-phosphate O-acyltransferase, encoded by Zm00025ab106390, Zm00025ab118530, Zm00025ab156910, Zm00025ab172310, Zm00025ab229330, Zm00025ab303200
4. CTP + a phosphatidate + H+ => a CDP-diacylglycerol + diphosphate (EC 2.7.7.41; CDPDIGLYSYN-RXN)
   enzyme: phosphatidate cytidylyltransferase, encoded by Zm00025ab014730, Zm00025ab101130, Zm00025ab209560, Zm00025ab216960, Zm00025ab239730, Zm00025ab291740, Zm00025ab384470
5. a CDP-diacylglycerol + sn-glycerol 3-phosphate => CMP + a phosphatidylglycerophosphate + H+ (EC 2.7.8.5; PHOSPHAGLYPSYN-RXN)
   enzyme: CDP-diacylglycerol--glycerol-3-phosphate 1-phosphatidyltransferase, encoded by Zm00025ab156500
6. a phosphatidylglycerophosphate + H2O => a phosphatidylglycerol + phosphate (EC 3.1.3.27; PGPPHOSPHA-RXN)
   enzyme: phosphatidylglycerophosphatase, encoded by Zm00025ab156320

Genes (33): Zm00025ab005740, Zm00025ab025820, Zm00025ab050130, Zm00025ab057880, Zm00025ab065080, Zm00025ab119240, Zm00025ab131180, Zm00025ab141750, Zm00025ab152910, Zm00025ab164960, Zm00025ab179280, Zm00025ab233590, Zm00025ab300840, Zm00025ab335510, Zm00025ab360800, Zm00025ab364850, Zm00025ab372760, Zm00025ab411570, Zm00025ab106390, Zm00025ab118530, Zm00025ab156910, Zm00025ab172310, Zm00025ab229330, Zm00025ab303200, Zm00025ab014730, Zm00025ab101130, Zm00025ab209560, Zm00025ab216960, Zm00025ab239730, Zm00025ab291740, Zm00025ab384470, Zm00025ab156500, Zm00025ab156320

Identifier: PWY4FS-7
Pathway class: Phosphatidylglycerol Biosynthesis
Sub-pathways: CDP-diacylglycerol biosynthesis II
Evidence in the reference record: computational

Summary (from the reference record of this pathway):
This pathway occurs in the plastid. Plastid envelop and thylakoid membranes are predominated by glycolipids. Phosphatidylglycerol is the the only phospholipid found in chloroplast thylakoids, and is critical for the structural and functional integrity of the thylakoid membranes. In this pathway, phosphatidylglycerol is assembled de novo from the newly synthesized fatty acids (acyl-ACPs) within the plastid. It is also referred as the prokaryotic pathway. In Arabidopsis, this pathway accounts for about 85% of phosphatidylglycerol in the plastid.
